RHOF GTPase cycle

Organism: Xenopus tropicalis
Source: Reactome R-XTR-9035034

Inferred computationally, by protein orthology, from the curated human pathway; names of forms and residue numbers follow that pathway's proteins.

Part of: RHO GTPase cycle

References, PMID: 19818399, 24622787, 28098758, 22260703

Steps in order:

Step 1. RHOF auto-activates
Inputs: RHOF:GDP [plasma membrane] + GTP [cytosol]
Outputs: GDP [cytosol] + RHOF:GTP [plasma membrane]
Enzyme or catalyst: RHOF:GDP [plasma membrane], guanyl-nucleotide exchange factor activity (active unit: RHOF)
Where:
  RHOF:GDP = complex of GDP, RHOF
  RHOF:GTP = complex of GTP, RHOF
References, PMID: 23096567, 7877593
Next: step 3, step 2

Step 2. RHOF binds effectors at the plasma membrane
Inputs: RHOF effectors [cytosol] + RHOF:GTP [plasma membrane]
Outputs: RHOF:GTP:RHOF effectors [plasma membrane]
Where:
  RHOF effectors = any of baiap2l1, baiap2l2, FARP1, actg1, ACTN1, ADD3(2-706), AKAP12, arhgap1, BASP1, CAV1, ESYT1, FAM169A, LMNB1, MTMR1, RAB7A, SENP1, SNAP23, SOWAHC, Homologues of TOR1AIP1, VAMP3, VANGL1
  Homologues of TOR1AIP1 = any of tor1aip2, TOR1AIP1
  RHOF:GTP:RHOF effectors = complex of RHOF effectors, RHOF:GTP
References, PMID: 25668492, 31871319, 21119010, 27278019, 20233848

Step 3. RHOF GAPs stimulate RHOF GTPase activity
Inputs: H2O [cytosol] + RHOF:GTP [plasma membrane]
Outputs: RHOF:GDP [plasma membrane] + Pi [cytosol]
Enzyme or catalyst: RHOF GAPs [cytosol], GTPase activator activity
Where:
  RHOF GAPs = any of arhgap1, arhgap5, ARHGAP12, arhgap21, ARHGAP32, depdc1b, MYO9B, PIK3R1, PIK3R2
References, PMID: 27481945, 31871319, 17765681, 16777452

Members (31): actg1, actn1, add3, akap12, arhgap1, arhgap12, arhgap21, arhgap32, arhgap5, baiap2l1, baiap2l2, basp1, cav1, depdc1b, esyt1, fam169a, farp1, lmnb1, mtmr1, myo9b, pik3r1, pik3r2, rab7a, rhof, senp1, snap23, sowahc, tor1aip1, tor1aip2, vamp3, vangl1